Organism: Candidatus Kinetoplastidibacterium galati TCC219. Proteins placed by automatic annotation (unreviewed entries).

Sub-pathway: L-serine from 3-phospho-D-glycerate
Step 2 of 3: phosphoserine transaminase (EC 2.6.1.52). Genes: serC (ST1E_0774, M1L996)
  O-phospho-L-serine + 2-oxoglutarate = 3-phosphooxypyruvate + L-glutamate [RHEA:14329]
  4-(phosphooxy)-L-threonine + 2-oxoglutarate = (R)-3-hydroxy-2-oxo-4-phosphooxybutanoate + L-glutamate [RHEA:16573]

Pathway: L-serine biosynthesis (amino-acid biosynthesis) in Candidatus Kinetoplastidibacterium galati TCC219.
